# Solute transport > carrier-mediated transport > DMT superfamily > NST-TPT group > phosphometabolite transporter (TPT/PPT/GPT/XPT)

Organism: Ananas comosus
Source: MapMan bin assignment (PLAZA 5.0)

Genes assigned to this bin (7):
- Aco009063
- Aco021272
- Aco021276
- Aco023200
- LOC109707480 (xylulose 5-phosphate/phosphate translocator, chloroplastic)
- LOC109719093 (phosphoenolpyruvate/phosphate translocator 2, chloroplastic-like)
- LOC109720451 (glucose-6-phosphate/phosphate translocator 1, chloroplastic-like)

Identifier: 24.2.1.1.1
Parent bin: Solute transport > carrier-mediated transport > DMT superfamily > NST-TPT group
